# AA1352G00001 targets

Organism: Aethionema arabicum
Source: PlantRegMap
Method: promoter scan with the factor's binding motif, no further support

Genes with the motif in their promoter (267):
AA39G00548, AA66G00022, AA12G00095, AA3G00248, AA87G00047, AA198G00025, AA58G00014, AA105G00001, AA32G00400, AA31G00333, AA44G00034, AA606G00001, AA1237G00001, AA116G00007, AA1188G00002, AA39G00612, AA102G00334, AA2G00187, AA29G00250, AA54G00221, AA32G00379, AA8G00352, AA33G00240, AA54G00413, AA36G00056,
AA44G00318, AA26G00078, AA37G00089, AA6G00009, AA5G00131, AA1165G00002, AA32G00331, AA23G00051, AA87G00288, AA44G00259, AA44G00559, AA97G00023, AA31G00212, AA32G00540, AA1G00117, AA25G00041, AA32G00900, AA29G00159, AA61G00527, AA32G01139, AA61G00635, AA114G00009, AA666G00001, AA105G00039, AA4G00180,
AA116G00014, AA60G00042, AA44G00390, AA118G00014, AA150G00004, AA9G00023, AA26G00703, AA7G00066, AA1173G00002, AA53G00718, AA19G00216, AA125G00001, AA2G00111, AA40G00224, AA32G00836, AA29G00160, AA53G01223, AA68G00020, AA40G00165, AA55G00009, AA54G00285, AA30G00379, AA61G00580, AA15G00169, AA57G00025,
AA83G00011, AA53G01222, AA121G00010, AA25G00084, AA8G00166, AA53G01221, AA60G00102, AA22G00022, AA55G00047, AA102G00139, AA48G00023, AA53G01390, AA43G00115, AA3G00263, AA32G01077, AA681G00001, AA75G00033, AA29G00183, AA53G01224, AA87G00344, AA31G00555, AA17G00130, AA39G00611, AA49G00019, AA27G00204,
AA118G00029, AA134G00036, AA54G00287, AA31G00831, AA44G00578, AA22G00115, AA54G00125, AA21G00420, AA40G00615, AA69G00030, AA13G00065, AA136G00002, AA39G00375, AA23G00059, AA32G00916, AA626G00002, AA55G00057, AA102G00206, AA9G00079, AA399G00002, AA57G00026, AA53G00396, AA6G00173, AA1G00146, AA21G00390,
AA19G00174, AA31G00386, AA65G00050, AA26G00134, AA123G00066, AA16G00109, AA33G00201, AA119G00024, AA102G00138, AA427G00001, AA23G00090, AA39G00735, AA32G00428, AA31G00872, AA305G00007, AA29G00251, AA53G01071, AA54G00015, AA32G00729, AA18G00171, AA23G00044, AA65G00146, AA33G00183, AA53G00570, AA454G00002,
AA32G01120, AA31G00860, AA21G00252, AA14G00009, AA67G00017, AA78G00022, AA9G00109, AA5G00275, AA219G00008, AA6G00185, AA44G00359, AA8G00261, AA200G00002, AA44G00538, AA406G00004, AA54G00355, AA16G00048, AA44G00262, AA31G00741, AA102G00111, AA52G00056, AA54G00369, AA53G00730, AA40G00221, AA94G00018,
AA87G00097, AA119G00018, AA858G00001, AA31G00188, AA15G00039, AA118G00022, AA227G00003, AA42G00031, AA105G00015, AA39G00560, AA32G00239, AA53G01250, AA44G00274, AA1941G00001, AA65G00025, AA406G00005, AA22G00099, AA9G00033, AA53G01138, AA1G00045, AA25G00075, AA32G01206, AA26G00642, AA61G00089, AA17G00064,
AA183G00009, AA54G00286, AA30G00172, AA287G00001, AA54G00392, AA83G00024, AA12G00045, AA23G00068, AA9G00110, AA170G00003, AA33G00217, AA79G00036, AA198G00022, AA15G00059, AA121G00013, AA5G00214, AA10G00367, AA1268G00001, AA44G00683, AA19G00037, AA44G00018, AA209G00002, AA26G00435, AA21G00183, AA7G00108,
AA61G00685, AA72G00003, AA16G00108, AA53G01097, AA9G00195, AA18G00019, AA31G00693, AA157G00011, AA9G00140, AA53G00856, AA10G00074, AA31G00813, AA27G00015, AA18G00020, AA26G00398, AA119G00002, AA31G00285, AA58G00013, AA153G00001, AA858G00002, AA7G00020, AA4G00176, AA29G00258, AA87G00289, AA39G00191,
AA45G00028, AA26G00081, AA18G00144, AA54G00141, AA53G00392, AA102G00013, AA9G00080, AA6G00337, AA53G01398, AA96G00130, AA8G00084, AA87G00320, AA46G00100, AA16G00023, AA53G00479, AA33G00299, AA48G00022
